MapMan bin: Cell cycle organisation > DNA replication > elongation > DNA-tracking platform > sliding clamp protein (PCNA)
Species: Chenopodium quinoa
Database: MapMan bin assignment (PLAZA 5.0)
Identifier: 13.2.3.4.1
Parent bin: Cell cycle organisation > DNA replication > elongation > DNA-tracking platform

Genes assigned to this bin (4):
LOC110688331, AUR62012192, LOC110683395, LOC110699219
